Organism: Malus domestica
Source: PlantRegMap
Method: promoter scan with the factor's binding motif, no further support

Genes with the motif in their promoter (772):
MDP0000003459, MDP0000020140, MDP0000043339, MDP0000087841, MDP0000088428, MDP0000116244, MDP0000118868, MDP0000119129, MDP0000119364, MDP0000119965, MDP0000120329, MDP0000120421, MDP0000121615, MDP0000121756, MDP0000122917, MDP0000123172, MDP0000124069, MDP0000124491, MDP0000124679, MDP0000125300, MDP0000125339, MDP0000125959, MDP0000126225, MDP0000127028, MDP0000127243,
MDP0000127732, MDP0000128679, MDP0000128935, MDP0000129600, MDP0000130987, MDP0000130988, MDP0000131205, MDP0000132654, MDP0000132692, MDP0000133195, MDP0000133334, MDP0000133527, MDP0000133788, MDP0000134250, MDP0000134499, MDP0000135997, MDP0000136230, MDP0000136479, MDP0000136501, MDP0000136517, MDP0000136794, MDP0000136858, MDP0000137042, MDP0000137294, MDP0000137627,
MDP0000137929, MDP0000138172, MDP0000138249, MDP0000138436, MDP0000139083, MDP0000140303, MDP0000140460, MDP0000140798, MDP0000140823, MDP0000141837, MDP0000141863, MDP0000142599, MDP0000143473, MDP0000143621, MDP0000143629, MDP0000143983, MDP0000144617, MDP0000145046, MDP0000146033, MDP0000146069, MDP0000146076, MDP0000146088, MDP0000146449, MDP0000146624, MDP0000147503,
MDP0000148000, MDP0000148063, MDP0000148432, MDP0000149346, MDP0000150162, MDP0000150466, MDP0000151008, MDP0000151716, MDP0000151958, MDP0000153846, MDP0000153978, MDP0000154543, MDP0000155219, MDP0000155448, MDP0000155667, MDP0000156097, MDP0000156135, MDP0000156742, MDP0000156974, MDP0000157864, MDP0000157886, MDP0000157962, MDP0000158340, MDP0000158386, MDP0000158995,
MDP0000159058, MDP0000159140, MDP0000159915, MDP0000159960, MDP0000160349, MDP0000160635, MDP0000160757, MDP0000161311, MDP0000162099, MDP0000162533, MDP0000163120, MDP0000163943, MDP0000164138, MDP0000164489, MDP0000164799, MDP0000165479, MDP0000165486, MDP0000165791, MDP0000166743, MDP0000166796, MDP0000167228, MDP0000167376, MDP0000167452, MDP0000168167, MDP0000168681,
MDP0000169798, MDP0000170101, MDP0000170246, MDP0000171563, MDP0000171728, MDP0000172053, MDP0000172108, MDP0000173380, MDP0000174308, MDP0000174639, MDP0000175253, MDP0000175968, MDP0000176449, MDP0000176750, MDP0000177301, MDP0000177842, MDP0000178452, MDP0000179821, MDP0000180215, MDP0000180580, MDP0000180803, MDP0000180993, MDP0000181094, MDP0000181506, MDP0000181621,
MDP0000181641, MDP0000182776, MDP0000182825, MDP0000183195, MDP0000184304, MDP0000184324, MDP0000184339, MDP0000184960, MDP0000185143, MDP0000185491, MDP0000185723, MDP0000186093, MDP0000186236, MDP0000186587, MDP0000186614, MDP0000186806, MDP0000186886, MDP0000188164, MDP0000188935, MDP0000189111, MDP0000189164, MDP0000189416, MDP0000189656, MDP0000190115, MDP0000190359,
MDP0000190490, MDP0000191435, MDP0000192342, MDP0000193219, MDP0000194505, MDP0000194793, MDP0000194902, MDP0000194990, MDP0000194999, MDP0000195072, MDP0000195108, MDP0000195437, MDP0000196430, MDP0000196725, MDP0000197322, MDP0000197501, MDP0000197596, MDP0000197695, MDP0000197918, MDP0000198072, MDP0000198466, MDP0000198613, MDP0000198708, MDP0000198920, MDP0000199116,
MDP0000199257, MDP0000199927, MDP0000200164, MDP0000200924, MDP0000201047, MDP0000201059, MDP0000201315, MDP0000201796, MDP0000202157, MDP0000202503, MDP0000202792, MDP0000203014, MDP0000203128, MDP0000203495, MDP0000203726, MDP0000203813, MDP0000203815, MDP0000204419, MDP0000205384, MDP0000205772, MDP0000205883, MDP0000207407, MDP0000207724, MDP0000207964, MDP0000208822,
MDP0000208870, MDP0000208913, MDP0000208929, MDP0000209081, MDP0000209088, MDP0000209241, MDP0000209436, MDP0000210067, MDP0000210400, MDP0000211593, MDP0000212523, MDP0000212739, MDP0000213057, MDP0000213948, MDP0000214111, MDP0000214160, MDP0000214380, MDP0000214727, MDP0000215847, MDP0000216487, MDP0000216513, MDP0000216907, MDP0000217124, MDP0000217362, MDP0000218903,
MDP0000219532, MDP0000219593, MDP0000220942, MDP0000221147, MDP0000221160, MDP0000221479, MDP0000222097, MDP0000222118, MDP0000222186, MDP0000222474, MDP0000222602, MDP0000222823, MDP0000222925, MDP0000223924, MDP0000224531, MDP0000225183, MDP0000225211, MDP0000225397, MDP0000225842, MDP0000226499, MDP0000227189, MDP0000227344, MDP0000227657, MDP0000227932, MDP0000227972,
MDP0000228162, MDP0000228459, MDP0000228481, MDP0000228728, MDP0000228735, MDP0000230829, MDP0000232804, MDP0000233192, MDP0000234624, MDP0000235006, MDP0000235104, MDP0000235446, MDP0000235628, MDP0000235930, MDP0000236851, MDP0000238779, MDP0000239241, MDP0000239264, MDP0000239687, MDP0000239808, MDP0000240076, MDP0000240184, MDP0000240624, MDP0000241011, MDP0000241543,
MDP0000242371, MDP0000242420, MDP0000242641, MDP0000244980, MDP0000245483, MDP0000245568, MDP0000246619, MDP0000247172, MDP0000247362, MDP0000248159, MDP0000248635, MDP0000249811, MDP0000250146, MDP0000250967, MDP0000251173, MDP0000251499, MDP0000252008, MDP0000252597, MDP0000252703, MDP0000252793, MDP0000252805, MDP0000253199, MDP0000253370, MDP0000253666, MDP0000254255,
MDP0000254260, MDP0000254363, MDP0000254457, MDP0000254851, MDP0000255770, MDP0000256587, MDP0000257308, MDP0000257330, MDP0000257958, MDP0000257983, MDP0000258482, MDP0000258660, MDP0000259584, MDP0000259616, MDP0000260110, MDP0000261482, MDP0000261627, MDP0000261979, MDP0000262639, MDP0000263658, MDP0000264119, MDP0000264809, MDP0000265177, MDP0000265601, MDP0000266040,
MDP0000266061, MDP0000266694, MDP0000268288, MDP0000268316, MDP0000268855, MDP0000268941, MDP0000269729, MDP0000269763, MDP0000269988, MDP0000270233, MDP0000271077, MDP0000271241, MDP0000271479, MDP0000271771, MDP0000271781, MDP0000272014, MDP0000272752, MDP0000272778, MDP0000272848, MDP0000273603, MDP0000273751, MDP0000274141, MDP0000274960, MDP0000275311, MDP0000275411,
MDP0000275988, MDP0000276683, MDP0000276911, MDP0000277205, MDP0000278697, MDP0000278941, MDP0000279281, MDP0000279314, MDP0000279502, MDP0000280704, MDP0000281090, MDP0000281095, MDP0000281291, MDP0000281540, MDP0000282062, MDP0000284030, MDP0000284073, MDP0000284191, MDP0000284705, MDP0000284910, MDP0000285661, MDP0000285756, MDP0000285828, MDP0000286359, MDP0000288619,
MDP0000288741, MDP0000289284, MDP0000289562, MDP0000289625, MDP0000290205, MDP0000290323, MDP0000290738, MDP0000290937, MDP0000291899, MDP0000292167, MDP0000292431, MDP0000292556, MDP0000292750, MDP0000292882, MDP0000293124, MDP0000293203, MDP0000293368, MDP0000293492, MDP0000293842, MDP0000294006, MDP0000294294, MDP0000294428, MDP0000294840, MDP0000295068, MDP0000295396,
MDP0000295614, MDP0000296243, MDP0000296244, MDP0000296528, MDP0000296552, MDP0000297148, MDP0000297364, MDP0000297417, MDP0000298214, MDP0000298648, MDP0000298697, MDP0000300756, MDP0000301545, MDP0000302145, MDP0000302471, MDP0000302688, MDP0000303074, MDP0000303430, MDP0000303463, MDP0000303528, MDP0000303786, MDP0000303924, MDP0000304252, MDP0000304355, MDP0000304595,
MDP0000305132, MDP0000305474, MDP0000306227, MDP0000306338, MDP0000306626, MDP0000307089, MDP0000308237, MDP0000308310, MDP0000308444, MDP0000308745, MDP0000308938, MDP0000309557, MDP0000309933, MDP0000310405, MDP0000310425, MDP0000310650, MDP0000311438, MDP0000311458, MDP0000312611, MDP0000312773, MDP0000313080, MDP0000313469, MDP0000313480, MDP0000314465, MDP0000315469,
MDP0000315892, MDP0000316100, MDP0000316239, MDP0000316791, MDP0000316890, MDP0000317368, MDP0000317635, MDP0000317715, MDP0000317855, MDP0000318031, MDP0000318565, MDP0000318977, MDP0000319171, MDP0000319456, MDP0000319510, MDP0000320460, MDP0000320566, MDP0000320726, MDP0000322094, MDP0000322294, MDP0000322319, MDP0000322696, MDP0000325082, MDP0000325851, MDP0000328147,
MDP0000328790, MDP0000331388, MDP0000332648, MDP0000333129, MDP0000333135, MDP0000333387, MDP0000333884, MDP0000333990, MDP0000334769, MDP0000335197, MDP0000337986, MDP0000338141, MDP0000338528, MDP0000338689, MDP0000340109, MDP0000342074, MDP0000342589, MDP0000342721, MDP0000343715, MDP0000343877, MDP0000345018, MDP0000346492, MDP0000348865, MDP0000349724, MDP0000350060,
MDP0000352816, MDP0000353431, MDP0000354030, MDP0000354383, MDP0000354463, MDP0000354801, MDP0000356879, MDP0000359266, MDP0000359947, MDP0000360837, MDP0000362505, MDP0000363002, MDP0000364589, MDP0000365521, MDP0000367295, MDP0000367827, MDP0000368427, MDP0000370228, MDP0000372904, MDP0000380952, MDP0000381514, MDP0000381936, MDP0000389181, MDP0000392154, MDP0000396030,
MDP0000397302, MDP0000398093, MDP0000398708, MDP0000400139, MDP0000403030, MDP0000405010, MDP0000408730, MDP0000412237, MDP0000412799, MDP0000415152, MDP0000416731, MDP0000424218, MDP0000426070, MDP0000426154, MDP0000429896, MDP0000432746, MDP0000433576, MDP0000434383, MDP0000436338, MDP0000442374, MDP0000446914, MDP0000446927, MDP0000448799, MDP0000453695, MDP0000455658,
MDP0000456406, MDP0000459918, MDP0000466683, MDP0000466844, MDP0000467815, MDP0000472380, MDP0000479856, MDP0000481276, MDP0000481989, MDP0000484628, MDP0000486532, MDP0000489213, MDP0000489886, MDP0000493154, MDP0000493602, MDP0000494005, MDP0000496027, MDP0000498039, MDP0000501816, MDP0000502300, MDP0000504024, MDP0000506346, MDP0000506753, MDP0000509428, MDP0000509438,
MDP0000511642, MDP0000513045, MDP0000513356, MDP0000517061, MDP0000520325, MDP0000520991, MDP0000523361, MDP0000535555, MDP0000537984, MDP0000543592, MDP0000545656, MDP0000546892, MDP0000550659, MDP0000552039, MDP0000556320, MDP0000562934, MDP0000564069, MDP0000567896, MDP0000574524, MDP0000576126, MDP0000581063, MDP0000584042, MDP0000585735, MDP0000586302, MDP0000587794,
MDP0000592603, MDP0000594124, MDP0000600015, MDP0000601325, MDP0000604702, MDP0000607841, MDP0000609421, MDP0000611259, MDP0000613960, MDP0000614207, MDP0000617024, MDP0000617526, MDP0000619284, MDP0000620797, MDP0000621193, MDP0000623991, MDP0000628406, MDP0000629569, MDP0000630500, MDP0000635448, MDP0000640144, MDP0000647569, MDP0000651885, MDP0000664744, MDP0000674793,
MDP0000676211, MDP0000677910, MDP0000681060, MDP0000681131, MDP0000682858, MDP0000685137, MDP0000686790, MDP0000692824, MDP0000695365, MDP0000700875, MDP0000701213, MDP0000701756, MDP0000704217, MDP0000704324, MDP0000712095, MDP0000712248, MDP0000715346, MDP0000717184, MDP0000717305, MDP0000720039, MDP0000727958, MDP0000731039, MDP0000737131, MDP0000737861, MDP0000739286,
MDP0000740353, MDP0000744552, MDP0000744614, MDP0000744798, MDP0000750556, MDP0000753730, MDP0000754012, MDP0000757641, MDP0000758646, MDP0000759666, MDP0000761682, MDP0000765473, MDP0000767260, MDP0000767855, MDP0000771254, MDP0000773033, MDP0000774713, MDP0000775229, MDP0000778477, MDP0000780887, MDP0000782078, MDP0000784807, MDP0000789719, MDP0000789750, MDP0000792139,
MDP0000792725, MDP0000796758, MDP0000799960, MDP0000800974, MDP0000812329, MDP0000812407, MDP0000815242, MDP0000815354, MDP0000821241, MDP0000821299, MDP0000822540, MDP0000825981, MDP0000828055, MDP0000831221, MDP0000837006, MDP0000838431, MDP0000842096, MDP0000847026, MDP0000849784, MDP0000850193, MDP0000853535, MDP0000854437, MDP0000857317, MDP0000859930, MDP0000860563,
MDP0000864511, MDP0000866265, MDP0000868410, MDP0000869725, MDP0000870290, MDP0000871403, MDP0000871982, MDP0000874250, MDP0000874562, MDP0000874895, MDP0000877582, MDP0000878771, MDP0000880462, MDP0000883813, MDP0000888832, MDP0000890206, MDP0000892057, MDP0000894344, MDP0000895313, MDP0000895386, MDP0000897416, MDP0000900004, MDP0000902822, MDP0000904826, MDP0000907275,
MDP0000907333, MDP0000909160, MDP0000909653, MDP0000910837, MDP0000911955, MDP0000913958, MDP0000914180, MDP0000916486, MDP0000916854, MDP0000923127, MDP0000924812, MDP0000925066, MDP0000925859, MDP0000928225, MDP0000936315, MDP0000938038, MDP0000939677, MDP0000940395, MDP0000941890, MDP0000944177, MDP0000950390, MDP0000951638

Regulon: MDP0000202716 targets
